Organism: Bacteroides graminisolvens DSM 19988 = JCM 15093. Proteins placed by automatic annotation (unreviewed entries).

Sub-pathway: UMP from uridine
Step 1 of 1: uridine/cytidine kinase (EC 2.7.1.48). Genes: JCM15093_2190 (A0A069D9R2)
  cytidine + ATP = CMP + ADP + H(+) [RHEA:24674]
  uridine + ATP = UMP + ADP + H(+) [RHEA:16825]

Pathway: UMP biosynthesis via salvage pathway (pyrimidine metabolism) in Bacteroides graminisolvens DSM 19988 = JCM 15093.
